Organism: Oryza officinalis

Inferred computationally, by protein orthology, from the curated rice pathway; names of forms and residue numbers follow that pathway's proteins.

Steps in order:

Step 1: Formation of sliding clamp
Reaction: RFC heteropentamer:RNA primer:DNA primer:origin duplex + PCNA homotrimer + ATP -> ADP + RFC heteropentamer:RNA primer:DNA primer:origin duplex:PCNA homotrimer
Location: nucleoplasm
Where:
  RFC heteropentamer:RNA primer:DNA primer:origin duplex = complex of RFC heteropentamer, RNA primer:origin duplex:DNA primer
  RFC heteropentamer = complex of Homologues of RFC1, Homologues of RFC2, Homologues of RFC3, Homologues of RFC4, Homologues of RFC5
  Homologues of RFC1 = any of OfLcomp5968_c0_seq2, OfLcomp161650_c0_seq1, OfLcomp5968_c0_seq1, OfLcomp201402_c0_seq1
  Homologues of RFC2 = any of OfLcomp309277_c0_seq1, OfLcomp160264_c0_seq1, OfLcomp16646_c0_seq1
  Homologues of RFC3 = any of OfLcomp17219_c0_seq2, OfLcomp17219_c0_seq1
  Homologues of RFC4 = any of OfLcomp93653_c0_seq1, OfLcomp12735_c0_seq1
  Homologues of RFC5 = any of OfLcomp34855_c0_seq3, OfLcomp16104_c0_seq1, OfLcomp34855_c0_seq2, OfLcomp34855_c0_seq4, OfLcomp34855_c0_seq1
  RNA primer:origin duplex:DNA primer = complex of DNA primer, RNA primer:origin duplex:DNA polymerase alpha:primase complex
  RNA primer:origin duplex:DNA polymerase alpha:primase complex = complex of RNA primer, origin of replication, DNA polymerase alpha:primase
  DNA polymerase alpha:primase = complex of Ghost homologue of POLA1, Ghost homologue of POLA2, Ghost homologue of POLA3, Ghost homologue of POLA4
  PCNA homotrimer = complex of 3 OfLcomp12931_c0_seq1
  RFC heteropentamer:RNA primer:DNA primer:origin duplex:PCNA homotrimer = complex of RFC heteropentamer, RNA primer:origin duplex:DNA primer, PCNA homotrimer
Leads to: step 2

Step 2: Dissociation of RFC after sliding clamp formation
Reaction: RFC heteropentamer:RNA primer:DNA primer:origin duplex:PCNA homotrimer -> RFC heteropentamer + RNA primer:DNA primer:origin duplex:PCNA homotrimer
Location: nucleoplasm
Where:
  RNA primer:DNA primer:origin duplex:PCNA homotrimer = complex of RNA primer:origin duplex:DNA primer, PCNA homotrimer
Leads to: step 3

Step 3: Formation of Processive complex
Reaction: RNA primer:DNA primer:origin duplex:PCNA homotrimer + DNA polymerase delta tetramer -> Processive complex
Location: nucleoplasm
Where:
  DNA polymerase delta tetramer = complex of Homologues of POLD1, Homologues of POLD2, Ghost homologue of POLD3, Ghost homologue of POLD4
  Homologues of POLD1 = any of OfLcomp4674_c1_seq1, OfLcomp4674_c1_seq3, OfLcomp4674_c1_seq4, OfLcomp4674_c1_seq2, OfLcomp152430_c0_seq1, OfLcomp233641_c0_seq1
  Homologues of POLD2 = any of OfLcomp24969_c0_seq4, OfLcomp24969_c0_seq3, OfLcomp24969_c0_seq2, OfLcomp24969_c0_seq1
  Processive complex = complex of DNA polymerase delta tetramer, RNA primer:DNA primer:origin duplex:PCNA homotrimer
Leads on, in another pathway, to: Formation of Okazaki fragments

Participating genes (27): OfLcomp12735_c0_seq1, OfLcomp12931_c0_seq1, OfLcomp152430_c0_seq1, OfLcomp160264_c0_seq1, OfLcomp16104_c0_seq1, OfLcomp161650_c0_seq1, OfLcomp16646_c0_seq1, OfLcomp17219_c0_seq1, OfLcomp17219_c0_seq2, OfLcomp201402_c0_seq1, OfLcomp233641_c0_seq1, OfLcomp24969_c0_seq1, OfLcomp24969_c0_seq2, OfLcomp24969_c0_seq3, OfLcomp24969_c0_seq4, OfLcomp309277_c0_seq1, OfLcomp34855_c0_seq1, OfLcomp34855_c0_seq2, OfLcomp34855_c0_seq3, OfLcomp34855_c0_seq4, OfLcomp4674_c1_seq1, OfLcomp4674_c1_seq2, OfLcomp4674_c1_seq3, OfLcomp4674_c1_seq4, OfLcomp5968_c0_seq1, OfLcomp5968_c0_seq2, OfLcomp93653_c0_seq1

Name of the pathway: Leading strand synthesis
Plant Reactome R-OOF-9675815

Parent pathway: DNA strand Elongation